Pathway: Basal transcription factors - Desulfurococcus mucosus
KEGG pathway dmu03022
Organism: Desulfurococcus mucosus (Prokaryotes > Archaea > Thermoproteota > Desulfurococcus)
Projected from a reference pathway through KEGG orthologs, so not all of it need apply to this organism.
Only part of this genome's gene assignments is listed here.
Class: Genetic Information Processing > Transcription

Genes:
- Desmu_0659: TATA binding protein of transcription factor TFIID [K03120]
- Desmu_0223: Transcription initiation factor IIB (TFIIB) [K03124]
